D-gluconate degradation in Jatropha curcas

Class: Carbohydrate acid metabolism. Proteins placed by automatic annotation (unreviewed entries).

Member: gluconokinase (EC 2.7.1.12). Genes: JCGZ_00581 (A0A067JQI9)
  D-gluconate + ATP = 6-phospho-D-gluconate + ADP + H(+) [RHEA:19433]
